Organism: Mus musculus
Source: Rat Genome Database disease ontology annotations
Evidence codes: ISO sequence orthology

Genes annotated directly (1):
- Cyp17a1 (cytochrome P450, family 17, subfamily a, polypeptide 1): ISO from ClinVar PMID:10720067

Disease: 17,20-Lyase Deficiency, Isolated
This disease involves decreased or absent activity of the enzyme 17-alpha-hydroxylase/17,20 lyase due to loss-of-function mutation(s) in the CYP17A1 gene. The clinical manifestations of the deficiency are dependent on whether one or both activities of the enzyme are affected, and may include hypertension due to reduced 17-hydroxylase activity and incomplete genital masculinization in 46,XY infants due to reduced 17,20 lyase activity.
Identifier: DOID:9000172
Synonyms: CYP17A1-RELATED CONDITION
Parent terms: is a Congenital Adrenal Hyperplasia, Type 5
